Pathway: Cobalamin transport and metabolism - Thermococcus celer
KEGG pathway tce04980
Organism: Thermococcus celer (Prokaryotes > Archaea > Methanobacteriota > Thermococcus)
Genes are placed on KEGG's reference pathway by orthology. The organism may not use every step.
Only part of this genome's gene assignments is listed here.
Class: Organismal Systems > Digestive system

## Interactions and regulation (reference wiring, genes placed by orthology)
  Key: -> activation, -| inhibition, => induced expression, =| repressed expression, --- binding, -+- dissociation, ..> indirect effect, -/- lost interaction, ... state change.
  A3L02_04235 [MMAB] -> Cob(II)alamin (binding/association)

## Genes
  A3L02_04235: cobalamin adenosyltransferase [K00798; EC 2.5.1.17]
